Organism: Oryza alta
Source: MapMan bin assignment (PLAZA 5.0)

Genes assigned to this bin (6):
GWHGAZTO016382, GWHGAZTO048689, GWHGAZTO051361, GWHGAZTO068127, GWHGAZTO095282, GWHGAZTO097794

MapMan bin: Vesicle trafficking > post-Golgi trafficking > target membrane fusion > membrane fusion complexes > Qb-type SNARE components > GOS-group component
Identifier: 22.3.5.1.2.3
Parent bin: Vesicle trafficking > post-Golgi trafficking > target membrane fusion > membrane fusion complexes > Qb-type SNARE components
